Pathway: Toll-like receptor signaling pathway - Epinephelus fuscoguttatus (brown-marbled grouper)
KEGG pathway efo04620
Organism: Epinephelus fuscoguttatus (brown-marbled grouper) (Eukaryotes > Animals > Fishes > other Teleostei)
Derived from the reference map by orthology, which does not show that the pathway is active here.
Class: Organismal Systems > Immune system

Specific families of pattern recognition receptors are responsible for detecting microbial pathogens and generating innate immune responses. Toll-like receptors (TLRs) are membrane-bound receptors identified as homologs of Toll in Drosophila. Mammalian TLRs are expressed on innate immune cells, such as macrophages and dendritic cells, and respond to the membrane components of Gram-positive or Gram-negative bacteria. Pathogen recognition by TLRs provokes rapid activation of innate immunity by inducing production of proinflammatory cytokines and upregulation of costimulatory molecules. TLR signaling pathways are separated into two groups: a MyD88-dependent pathway that leads to the production of proinflammatory cytokines with quick activation of NF-{kappa}B and MAPK, and a MyD88-independent pathway associated with the induction of IFN-beta and IFN-inducible genes, and maturation of dendritic cells with slow activation of NF-{kappa}B and MAPK.

## Interactions and regulation (reference wiring, genes placed by orthology)
- Key: -> activation, -| inhibition, => induced expression, =| repressed expression, --- binding, -+- dissociation, ..> indirect effect, -/- lost interaction, ... state change.
- tlr1 --- tlr18/125883414 [TLR2]/125886267 [TLR2]
- tlr18/125883414 [TLR2]/125886267 [TLR2] -> 125879037 [RAC1]/125880551 [RAC1]; the complex of myd88 + tollip + 125889442 [TIRAP]
- 125879037 [RAC1]/125880551 [RAC1] -> pik3cb group (pik3cb, pik3cd, pik3r3b, pik3r2, pik3r1, 125885349 [PIK3CA_B_D], 125895453 [PIK3CA_B_D], 125901864 [PIK3CA_B_D], 125890643 [PIK3R1_2_3], 125896428 [PIK3R1_2_3], 125902071 [PIK3R1_2_3])
- pik3cb group -> akt3b group (akt3b, akt2, akt1, akt3a, 125898179 [AKT]) (indirect effect)
- akt3b group -> nfkb1/rela (indirect effect)
- nfkb1/rela => 125904615 [TNF]; 125890145 [IL1B]; 125905248 [IL6]; il12a group (il12a, il12b2, il12ba, 125898296 [IL12B]); cxcl19/cxcl8a; 125887867 [CCL4]
- 125882988 [TLR6] --- tlr18/125883414 [TLR2]/125886267 [TLR2]
- myd88 -> fadd; the complex of irak1 + irak4
- fadd -> casp10/casp8/125902004 [CASP8]
- the complex of irak1 + irak4 -> traf6
- traf6 -> map3k7/125900956 [MAP3K7]; irf5
- map3k7/125900956 [MAP3K7] -> ikbkb; map2k6/125879506 [MAP2K6]; map2k4a/map2k4b/map2k7 (phosphorylation)
- ikbkb phosphorylates nfkbiaa/nfkbiab
- nfkbiaa/nfkbiab -| nfkb1/rela
- map2k4a/map2k4b/map2k7 phosphorylates mapk8b group (mapk8b, mapk9, mapk8a, mapk10)
- mapk8b group phosphorylates fosab group (fosab, jun, june, 125896733 [FOS], 125902348 [JUN])
- fosab group => 125904615 [TNF]; 125890145 [IL1B]; 125905248 [IL6]; il12a group; cxcl19/cxcl8a; 125887867 [CCL4]
- map2k6/125879506 [MAP2K6] phosphorylates mapk11 group (mapk11, mapk12a, mapk14a, mapk13, mapk14b, 125882572 [P38], zgc:171775)
- mapk11 group -> fosab group
- irf5 => 125904615 [TNF]; 125890145 [IL1B]; 125905248 [IL6]; il12a group; cxcl19/cxcl8a; 125880950 [IFNA]/125880951 [IFNA]/125880952 [IFNA]
- irf5 is linked to 125887867 [CCL4] (relation type not given)
- the complex of myd88 + 125889442 [TIRAP] -> traf6
- tab1 --- tab2; map3k7/125900956 [MAP3K7]
- the complex of ikbkb + 125880386 [IKBKA]/125903733 [IKBKA] + ikbkg -> nfkb1
- ripk1l -| traf6
- map3k8 -| nfkb1
- map3k8 phosphorylates map2k1/map2k2a/map2k2b
- map2k1/map2k2a/map2k2b phosphorylates mapk3/mapk1
- mapk3/mapk1 -> fosab group
- tlr3 -> ticam1
- ticam1 -> traf3; the complex of traf6 + ripk1l
- the complex of traf6 + ripk1l -> map3k7/125900956 [MAP3K7]
- traf3 -> the complex of tbk1 + ikbke
- the complex of tbk1 + ikbke -> irf7; irf3 (phosphorylation)
- irf7 => 125880950 [IFNA]/125880951 [IFNA]/125880952 [IFNA]
- irf3 => cd40/125893151 [TNFRSF5]; 125888761 [CD86]; 125903652 [CXCL9]
- tlr9/tlr7/125900270 [TLR8] --- myd88
- myd88 -> irak1
- irak4 --- traf6
- irak4 -> irak1 (phosphorylation)
- irak1 -> irf7 (phosphorylation)
- traf6 -> irf7 (phosphorylation)
- 125880386 [IKBKA]/125903733 [IKBKA] phosphorylates irf7
- 125880950 [IFNA]/125880951 [IFNA]/125880952 [IFNA] -> 125900077 [IFNAR2]
- 125900077 [IFNAR2] -> jak1; tyk2
- tyk2 -> the complex of irf9 + stat2 + stat1a/125899274 [STAT1]
- jak1 -> the complex of irf9 + stat2 + stat1a/125899274 [STAT1]
- stat1a/125899274 [STAT1] => 125903652 [CXCL9]

## Genes
- 125885349: phosphatidylinositol-4,5-bisphosphate 3-kinase catalytic subunit alpha/beta/delta [K00922; EC 2.7.1.153]
- pik3cb (125888244): phosphatidylinositol 4,5-bisphosphate 3-kinase catalytic subunit beta isoform [K00922; EC 2.7.1.153]
- pik3cd (125891486): phosphatidylinositol 4,5-bisphosphate 3-kinase catalytic subunit delta isoform [K00922; EC 2.7.1.153]
- 125895453: phosphatidylinositol-4,5-bisphosphate 3-kinase catalytic subunit alpha/beta/delta [K00922; EC 2.7.1.153]
- 125901864: phosphatidylinositol-4,5-bisphosphate 3-kinase catalytic subunit alpha/beta/delta [K00922; EC 2.7.1.153]
- ctsk (125892610): cathepsin K [K01371; EC 3.4.22.38]
- 125904819: cathepsin K [K01371; EC 3.4.22.38]
- fadd (125900496): protein FADD [K02373]
- nfkb1 (125894799): nuclear factor NF-kappa-B p105 subunit [K02580]
- 125890643: phosphoinositide-3-kinase regulatory subunit alpha/beta/delta [K02649]
- pik3r3b (125895325): phosphoinositide-3-kinase, regulatory subunit 3b (gamma) isoform X1 [K02649]
- 125896428: phosphoinositide-3-kinase regulatory subunit alpha/beta/delta [K02649]
- pik3r2 (125901675): phosphatidylinositol 3-kinase regulatory subunit beta [K02649]
- 125902071: phosphoinositide-3-kinase regulatory subunit alpha/beta/delta [K02649]
- pik3r1 (125905500): phosphatidylinositol 3-kinase regulatory subunit alpha isoform X1 [K02649]
- ripk1l (125902216): receptor-interacting serine/threonine-protein kinase 1 isoform X1 [K02861; EC 2.7.11.1]
- 125904615: tumor necrosis factor superfamily, member 2 [K03156]
- cd40 (125891870): tumor necrosis factor receptor superfamily member 5 [K03160]
- 125893151: tumor necrosis factor receptor superfamily member 5 [K03160]
- traf3 (125900775): TNF receptor-associated factor 3 [K03174]
- traf6 (125900030): TNF receptor-associated factor 6 [K03175; EC 2.3.2.27]
- map2k1 (125888135): dual specificity mitogen-activated protein kinase kinase 1 isoform X1 [K04368; EC 2.7.12.2]
- map2k2a (125895747): dual specificity mitogen-activated protein kinase kinase 2a [K04369; EC 2.7.12.2]
- map2k2b (125902384): dual specificity mitogen-activated protein kinase kinase 2b isoform X1 [K04369; EC 2.7.12.2]
- mapk3 (125878991): mitogen-activated protein kinase 3 [K04371; EC 2.7.11.24]
- mapk1 (125890125): mitogen-activated protein kinase 1 [K04371; EC 2.7.11.24]
- 125896733: protein c-Fos-like [K04379]
- fosab (125896734): v-fos FBJ murine osteosarcoma viral oncogene homolog Ab [K04379]
- 125879037: Ras-related C3 botulinum toxin substrate 1 [K04392]
- 125880551: Ras-related C3 botulinum toxin substrate 1 [K04392]
- casp10 (125899933): caspase-8 [K04398; EC 3.4.22.61]
- casp8 (125902003): caspase-8 [K04398; EC 3.4.22.61]
- 125902004: caspase 8 [K04398; EC 3.4.22.61]
- tab1 (125885436): TGF-beta-activated kinase 1 and MAP3K7-binding protein 1 isoform X1 [K04403]
- tab2 (125897007): TGF-beta-activated kinase 1 and MAP3K7-binding protein 2 isoform X1 [K04404]
- map3k8 (125881579): mitogen-activated protein kinase kinase kinase 8 [K04415; EC 2.7.11.25]
- map3k7 (125897250): mitogen-activated protein kinase kinase kinase 7 isoform X1 [K04427; EC 2.7.11.25]
- 125900956: mitogen-activated protein kinase kinase kinase 7 [K04427; EC 2.7.11.25]
- map2k4a (125878978): dual specificity mitogen-activated protein kinase kinase 4a isoform X1 [K04430; EC 2.7.12.2]
- map2k4b (125880365): dual specificity mitogen-activated protein kinase kinase 4b isoform X1 [K04430; EC 2.7.12.2]
- map2k7 (125885455): dual specificity mitogen-activated protein kinase kinase 7 isoform X1 [K04431; EC 2.7.12.2]
- 125879506: mitogen-activated protein kinase kinase 6 [K04433; EC 2.7.12.2]
- map2k6 (125880680): dual specificity mitogen-activated protein kinase kinase 6 [K04433; EC 2.7.12.2]
- mapk8b (125880486): LOW QUALITY PROTEIN: mitogen-activated protein kinase 8 [K04440; EC 2.7.11.24]
- mapk9 (125894559): mitogen-activated protein kinase 9 [K04440; EC 2.7.11.24]
- mapk8a (125903016): mitogen-activated protein kinase 8 isoform X1 [K04440; EC 2.7.11.24]
- mapk10 (125905962): mitogen-activated protein kinase 10 isoform X1 [K04440; EC 2.7.11.24]
- 125882572: p38 MAP kinase [K04441; EC 2.7.11.24]
- mapk11 (125882761): mitogen-activated protein kinase 11 [K04441; EC 2.7.11.24]
- mapk12a (125886996): mitogen-activated protein kinase 12 [K04441; EC 2.7.11.24]
- mapk14a (125891336): mitogen-activated protein kinase 14A isoform X1 [K04441; EC 2.7.11.24]
- zgc:171775 (125891457): STKc_p38 domain-containing protein [K04441; EC 2.7.11.24]
- mapk13 (125891603): mitogen-activated protein kinase 13 [K04441; EC 2.7.11.24]
- mapk14b (125897587): mitogen-activated protein kinase 14B isoform X1 [K04441; EC 2.7.11.24]
- jun (125895951): transcription factor AP-1 [K04448]
- 125902348: transcription factor Jun-like [K04448]
- june (125906209): junE proto-oncogene, AP-1 transcription factor subunit [K04448]
- akt3b (125885562): RAC-gamma serine/threonine-protein kinase [K04456; EC 2.7.11.1]
- akt2 (125888855): RAC-beta serine/threonine-protein kinase isoform X1 [K04456; EC 2.7.11.1]
- 125898179: RAC serine/threonine-protein kinase [K04456; EC 2.7.11.1]
- akt1 (125900668): RAC-alpha serine/threonine-protein kinase [K04456; EC 2.7.11.1]
- akt3a (125903284): RAC-gamma serine/threonine-protein kinase [K04456; EC 2.7.11.1]
- 125880386: inhibitor of nuclear factor kappa-B kinase subunit alpha [K04467; EC 2.7.11.10]
- 125903733: inhibitor of nuclear factor kappa-B kinase subunit alpha [K04467; EC 2.7.11.10]
- 125890145: interleukin 1 beta [K04519]
- irf9 (125881936): interferon regulatory factor 9 isoform X1 [K04693]
- myd88 (125881832): myeloid differentiation primary response protein MyD88 [K04729]
- irak1 (125891925): interleukin-1 receptor-associated kinase 1 [K04730; EC 2.7.11.1]
- irak4 (125886906): interleukin-1 receptor-associated kinase 4 [K04733; EC 2.7.11.1]
- nfkbiaa (125897111): nuclear factor of kappa light polypeptide gene enhancer in B-cells inhibitor, alpha a [K04734]
- nfkbiab (125900516): nuclear factor of kappa light polypeptide gene enhancer in B-cells inhibitor, alpha b [K04734]
- rela (125883512): transcription factor p65 [K04735]
- 125900077: interferon receptor 2 [K05131]
- tlr1 (125894210): toll-like receptor 1 [K05398]
- bpifcl (125891959): lipopolysaccharide-binding protein [K05399]
- tlr3 (125886062): toll-like receptor 3 [K05401]
- tollip (125902752): toll-interacting protein [K05402]
- 125889442: toll-interleukin 1 receptor (TIR) domain-containing adaptor protein [K05403]
- tlr9 (125892461): toll-like receptor 7 [K05404]
- tlr7 (125900269): toll-like receptor 7 [K05404]
- 125905248: interleukin-6-like [K05405]
- il12a (125888559): interleukin 12A [K05406]
- tbk1 (125882857): TANK-binding kinase 1 [K05410; EC 2.7.11.10]
- irf3 (125881062): interferon regulatory factor 3 isoform X1 [K05411]
- 125888761: CD86 antigen [K05413]
- 125880950: interferon a3-like [K05414]
- 125880951: interferon a3-like [K05414]
- 125880952: interferon a3-like [K05414]
- 125903652: C-X-C motif chemokine 9 [K05416]
- il12b2 (125890339): interleukin 12B [K05425]
- il12ba (125894593): interleukin 12B [K05425]
- 125898296: interleukin 12B [K05425]
- ticam1 (125902474): toll-like receptor adapter molecule 1 [K05842]
- ikbkb (125889921): inhibitor of nuclear factor kappa-B kinase subunit beta [K07209; EC 2.7.11.10]
- ikbkg (125892420): NF-kappa-B essential modulator isoform X1 [K07210]
- ikbke (125891338): inhibitor of nuclear factor kappa-B kinase subunit epsilon [K07211; EC 2.7.11.10]
- irf5 (125882779): interferon regulatory factor 5 [K09446]
- irf7 (125887595): interferon regulatory factor 7 isoform X1 [K09447]
- cxcl19 (125884480): interleukin 8 [K10030]
- cxcl8a (125886478): interleukin 8 [K10030]
- 125883414: toll-like receptor 2 [K10159]
- 125886267: toll-like receptor 2 [K10159]
- tlr18 (125892600): toll-like receptor 18 [K10159]
- 125882988: toll-like receptor 6 [K10169]
- 125900270: toll-like receptor 8 [K10170]
- jak1 (125896456): Janus kinase 1 [K11217; EC 2.7.10.2]
- tyk2 (125879176): non-receptor tyrosine-protein kinase TYK2 [K11219; EC 2.7.10.2]
- stat1a (125884694): signal transducer and activator of transcription 1a isoform X1 [K11220]
- 125899274: signal transducer and activator of transcription 1-alpha/beta-like isoform X1 [K11220]
- stat2 (125892992): signal transducer and activator of transcription 2 isoform X1 [K11221]
- 125887867: C-C motif chemokine 4 [K12964]
